Pentose phosphate pathway in Petrotoga mobilis SJ95
Subsystem of EMBL GEMs Petrotoga mobilis SJ95, a genome-scale metabolic model of Petrotoga mobilis SJ95. It holds 11 reactions and 10 genes.
The model file names no subsystems; reactions are grouped by the subsystem or pathway that their identifiers have in BiGG, VMH, KEGG or MetaCyc, so a group may be only a fragment of its pathway.

1. Beta-D-Glucose-6-phosphate NADP+ 1-oxoreductase (G6PBDH), EC 1.1.1.49
   NADP+ + Beta D glucose 6 phosphate -> 6-phospho-D-glucono-1,5-lactone + H+ + NADPH  (cytosol)
   Genes: WP_012208953.1

2. Glucose 6-phosphate dehydrogenase (G6PDH2r), EC 1.1.1.49
   D-Glucose 6-phosphate + NADP+ <-> 6-phospho-D-glucono-1,5-lactone + H+ + NADPH  (cytosol)
   Genes: WP_012208953.1

3. 6-phosphogluconolactonase (PGL), EC 3.1.1.31
   6-phospho-D-glucono-1,5-lactone + H2O -> 6-Phospho-D-gluconate + H+  (cytosol)
   Genes: WP_012208954.1

4. Phosphogluconate dehydrogenase (GND), EC 1.1.1.44
   6-Phospho-D-gluconate + NADP+ -> CO2 + NADPH + D-Ribulose 5-phosphate  (cytosol)
   Genes: WP_012208285.1

5. Ribulose 5-phosphate 3-epimerase (RPE), EC 5.1.3.1
   D-Ribulose 5-phosphate <-> D-Xylulose 5-phosphate  (cytosol)
   Genes: WP_012209692.1

6. Transketolase (TKT1), EC 2.2.1.1
   Alpha-D-Ribose 5-phosphate + D-Xylulose 5-phosphate <-> Glyceraldehyde 3-phosphate + Sedoheptulose 7-phosphate  (cytosol)
   Genes: WP_049755316.1

7. Transaldolase (TALA), EC 2.2.1.2
   Glyceraldehyde 3-phosphate + Sedoheptulose 7-phosphate <-> D-Erythrose 4-phosphate + D-Fructose 6-phosphate  (cytosol)
   Genes: WP_012208980.1 or WP_012209395.1

8. Sedoheptulose 1,7-bisphosphate D-glyceraldehyde-3-phosphate-lyase (FBA3), EC 4.1.2.13
   Sedoheptulose 1,7-bisphosphate <-> Dihydroxyacetone phosphate + D-Erythrose 4-phosphate  (cytosol)
   Genes: WP_012208480.1

9. Transketolase (TKT2), EC 2.2.1.1
   D-Erythrose 4-phosphate + D-Xylulose 5-phosphate <-> D-Fructose 6-phosphate + Glyceraldehyde 3-phosphate  (cytosol)
   Genes: WP_049755316.1

10. Phosphofructokinase (s7p) (PFK_3), EC 2.7.1.11
   ATP + Sedoheptulose 7-phosphate -> ADP + H+ + Sedoheptulose 1,7-bisphosphate  (cytosol)
   Genes: WP_012208818.1

11. Ribose-5-phosphate isomerase (RPI), EC 5.3.1.6
   Alpha-D-Ribose 5-phosphate <-> D-Ribulose 5-phosphate  (cytosol)
   Genes: WP_012209052.1